# Carbohydrate metabolism > sucrose metabolism > biosynthesis > cytosolic triose-phosphate isomerase

Organism: Erigeron canadensis
Source: MapMan bin assignment (PLAZA 5.0)

Genes assigned to this bin (2):
- ECA233G0317
- ECA238G1873

Identifier: 3.1.2.1
Parent bin: Carbohydrate metabolism > sucrose metabolism > biosynthesis
